# Mismatch repair - Nannospalax galili (Upper Galilee mountains blind mole rat)
KEGG pathway ngi03430
Organism: Nannospalax galili (Upper Galilee mountains blind mole rat) (Eukaryotes > Animals > Mammals > Rodents)
The steps and any description are KEGG's general ones. This genome's genes are matched to them by orthology.
Class: Genetic Information Processing > Replication and repair

DNA mismatch repair (MMR) is a highly conserved biological pathway that plays a key role in maintaining genomic stability. MMR corrects DNA mismatches generated during DNA replication, thereby preventing mutations from becoming permanent in dividing cells. MMR also suppresses homologous recombination and was recently shown to play a role in DNA damage signaling. Defects in MMR are associated with genome-wide instability, predisposition to certain types of cancer including HNPCC, resistance to certain chemotherapeutic agents, and abnormalities in meiosis and sterility in mammalian systems. The Escherichia coli MMR pathway has been extensively studied and is well characterized. In E. coli, the mismatch-activated MutS-MutL-ATP complex licenses MutH to incise the nearest unmethylated GATC sequence. UvrD and an exonuclease generate a gap. This gap is filled by pol III and DNA ligase. The GATC sites are then methylated by Dam. Several human MMR proteins have been identified based on their homology to E. coli MMR proteins. These include human homologs of MutS and MutL. Although E. coli MutS and MutL proteins are homodimers, human MutS and MutL homologs are heterodimers. The role of hemimethylated dGATC sites as a signal for strand discrimination is not conserved from E. coli to human. Human MMR is presumed to be nick-directed in vivo, and is thought to discriminate daughter and template strands using a strand-specific nick.

Genes:
* Pold1 (103743697): DNA polymerase delta 1, catalytic subunit [K02327; EC 2.7.7.7]
* Pold2 (103734979): DNA polymerase delta subunit 2 [K02328]
* Ssbp1 (103726113): single-strand DNA-binding protein [K03111]
* Pold3 (103743035): DNA polymerase delta 3, accessory subunit [K03504]
* Pold4 (103725579): DNA polymerase delta subunit 4 [K03505]
* Pcna (103736412): proliferating cell nuclear antigen [K04802]
* Rpa1 (103730521): replication protein A1 [K07466]
* Mlh1 (103731918): mutL homolog 1 [K08734]
* Msh2 (103725741): mutS homolog 2 [K08735]
* Msh3 (103750270): mutS homolog 3 [K08736]
* Msh6 (103725738): mutS homolog 6 [K08737]
* Mlh3 (103747348): DNA mismatch repair protein MLH3 [K08739]
* Rpa2 (103745930): replication factor A2 [K10739]
* Rpa3 (103751702): replication factor A3 [K10740]
* Exo1 (103746889): exonuclease 1 [K10746; EC 3.1.-.-]
* Lig1 (103732421): DNA ligase 1 [K10747; EC 6.5.1.1, 6.5.1.6, 6.5.1.7]
* Rfc1 (103734339): replication factor C subunit 1 [K10754]
* Rfc4 (103726187): replication factor C subunit 4 [K10755]
* Rfc2 (103748490): replication factor C subunit 2 [K10755]
* Rfc3 (103727201): replication factor C subunit 3 [K10756]
* Rfc5 (103745521): replication factor C subunit 5 [K10756]
* Pms2 (103726447): DNA mismatch repair protein PMS2 [K10858]
